# ECM-receptor interaction - Alligator sinensis (Chinese alligator)
KEGG pathway asn04512
Organism: Alligator sinensis (Chinese alligator) (Eukaryotes > Animals > Reptiles > Crocodylia)
Derived from the reference map by orthology, which does not show that the pathway is active here.
Class: Environmental Information Processing > Signaling molecules and interaction

[Interactions and regulation (reference wiring, genes placed by orthology)]
- COL1A2 group (COL1A2, COL1A1, COL2A1, COL4A3, COL4A1, COL4A4, COL4A5, COL4A6, COL4A2, COL6A6, COL6A2, COL6A1, COL6A3, COL9A1, COL9A3, COL9A2, 102376414 [COL6A], 102376655 [COL6A], 102376909 [COL6A]) activates the complex of ITGB1 + ITGA1.
- LAMC1 group (LAMC1, LAMB1, LAMA2, LAMA1, LAMA4, LAMB3, LAMB4, LAMC2, LAMC3, 102386555 [LAMA3_5]) activates the complex of ITGB1 + ITGA1.
- COL1A2 group activates the complex of ITGA2 + ITGB1.
- LAMC1 group activates the complex of ITGA2 + ITGB1.
- FN1 activates the complex of ITGA8 + ITGB1.
- VTN activates the complex of ITGA8 + ITGB1.
- TNXB group (TNXB, TNC, TNR, TNN) activates the complex of ITGA8 + ITGB1.
- The complex of NPNT + FREM1/FREM2 + FRAS1 activates the complex of ITGA8 + ITGB1.
- VTN activates the complex of ITGAV + ITGB3.
- FN1 activates the complex of ITGAV + ITGB3.
- VWF activates the complex of ITGAV + ITGB3.
- SPP1 activates the complex of ITGAV + ITGB3.
- IBSP activates the complex of ITGAV + ITGB3.
- DMP1 activates the complex of ITGAV + ITGB3.
- MEPE activates the complex of ITGAV + ITGB3.
- COL1A2 group activates CD44.
- CD44 is linked to Hyaluronic acid via Hyaluronic acid.
- FN1 activates CD44.
- LAMC1 group activates CD44.
- COL1A2 group activates SDC1/SDC4.
- FN1 activates SDC1/SDC4.
- CHAD activates the complex of ITGA2 + ITGB1.
- LAMC1 group activates the complex of ITGA3 + ITGB1.
- RELN activates the complex of ITGA3 + ITGB1.
- THBS1 group (THBS1, THBS2, COMP, THBS4, THBS3) activates the complex of ITGA3 + ITGB1.
- COL1A2 group activates the complex of ITGA3 + ITGB1.
- TNXB group activates the complex of ITGA9 + ITGB1.
- SPP1 activates the complex of ITGA9 + ITGB1.
- COL1A2 group activates the complex of ITGA9 + ITGB1.
- LAMC1 group activates the complex of ITGA9 + ITGB1.
- TNXB group activates the complex of ITGAV + ITGB3.
- THBS1 group activates the complex of ITGAV + ITGB3.
- VTN activates the complex of ITGA2B + ITGB3.
- FN1 activates the complex of ITGA2B + ITGB3.
- VWF activates the complex of ITGA2B + ITGB3.
- THBS1 group activates the complex of ITGA2B + ITGB3.
- THBS1 group activates SDC1/SDC4.
- TNXB group activates SDC1/SDC4.
- LAMC1 group activates SV2C/SV2B/SV2A.
- FN1 activates the complex of ITGA3 + ITGB1.
- FN1 activates the complex of 102384870 [ITGA4] + ITGB1.
- SPP1 activates the complex of 102384870 [ITGA4] + ITGB1.
- COL1A2 group activates the complex of ITGA10 + ITGB1.
- COL1A2 group activates the complex of ITGA11 + ITGB1.
- FN1 activates the complex of ITGAV + ITGB1.
- VTN activates the complex of ITGAV + ITGB5.
- IBSP activates the complex of ITGAV + ITGB5.
- SPP1 activates the complex of ITGAV + ITGB5.
- FN1 activates the complex of ITGB6 + ITGAV.
- THBS1 group activates CD36.
- VWF activates the complex of GP1BB + 112549707 [GP1BA] + 102370414 [GP5].
- FN1 activates the complex of ITGA5 + ITGB1.
- LAMC1 group activates the complex of ITGA6 + ITGB1.
- SPP1 activates the complex of ITGAV + ITGB1.
- VTN activates the complex of ITGAV + ITGB1.
- 102384916 [DSPP] activates the complex of ITGAV + ITGB1.
- TNXB group activates the complex of ITGB6 + ITGAV.
- COL1A2 group activates the complex of ITGB8 + ITGAV.
- FN1 activates the complex of ITGB8 + ITGAV.
- LAMC1 group activates the complex of ITGB8 + ITGAV.
- 102384916 [DSPP] activates the complex of ITGB6 + ITGAV.
- LAMC1 group activates DAG1.
- AGRN activates DAG1.
- HSPG2 activates DAG1.
- THBS1 group activates CD47.
- LAMC1 group activates the complex of ITGA7 + ITGB1.
- FN1 activates the complex of 102384870 [ITGA4] + ITGB7.
- VTN activates the complex of ITGB8 + ITGAV.
- LAMC1 group activates the complex of ITGB4 + ITGA6.
- HMMR is linked to Hyaluronic acid via Hyaluronic acid.

[Genes]
- VWF (102378714): von Willebrand factor isoform X1 [K03900]
- THBS2 (102368490): thrombospondin-2 isoform X2 [K04659]
- COMP (102376216): cartilage oligomeric matrix protein [K04659]
- THBS4 (102384190): thrombospondin-4 [K04659]
- THBS3 (102388282): thrombospondin-3 [K04659]
- LAMC1 (102386182): laminin, gamma 1 [K05635]
- LAMB1 (102384699): laminin, beta 1 [K05636]
- LAMA2 (102377125): laminin, alpha 1/2 [K05637]
- LAMA1 (102380091): laminin, alpha 1/2 [K05637]
- FN1 (102381879): fibronectin isoform X1 [K05717]
- ITGB1 (102383871): integrin beta-1 isoform X1 [K05719]
- COL1A2 (102372309): collagen type I alpha [K06236]
- COL1A1 (102376361): collagen type I alpha [K06236]
- COL4A3 (102371381): LOW QUALITY PROTEIN: collagen alpha-3(IV) chain [K06237]
- COL4A1 (102375031): collagen alpha-1(IV) chain [K06237]
- COL4A4 (102375357): collagen alpha-4(IV) chain isoform X1 [K06237]
- COL4A5 (102380122): collagen alpha-5(IV) chain isoform X1 [K06237]
- COL4A6 (102380767): collagen alpha-6(IV) chain isoform X1 [K06237]
- COL4A2 (102388567): collagen alpha-2(IV) chain [K06237]
- COL6A6 (102372620): collagen alpha-6(VI) chain [K06238]
- COL6A2 (102376196): collagen alpha-2(VI) chain isoform X1 [K06238]
- 102376414: collagen alpha-6(VI) chain-like isoform X1 [K06238]
- 102376655: collagen alpha-6(VI) chain-like [K06238]
- COL6A1 (102376782): collagen alpha-1(VI) chain [K06238]
- 102376909: collagen alpha-6(VI) chain [K06238]
- COL6A3 (102382090): collagen alpha-3(VI) chain isoform X1 [K06238]
- 102386555: laminin subunit alpha-3 isoform X1 [K06240]
- LAMA4 (102384015): laminin, alpha 4 [K06241]
- LAMB3 (102384455): laminin, beta 3 [K06244]
- LAMB4 (102384443): laminin, beta 4 [K06245]
- LAMC2 (102367869): laminin, gamma 2 [K06246]
- LAMC3 (102368946): laminin, gamma 3 [K06247]
- CHAD (102370704): chondroadherin [K06248]
- RELN (102374091): reelin [K06249; EC 3.4.21.-]
- SPP1 (102379819): secreted phosphoprotein 1 [K06250]
- VTN (102369166): vitronectin [K06251]
- TNXB (102377691): tenascin [K06252]
- TNC (102379949): tenascin [K06252]
- TNR (102383421): tenascin [K06252]
- TNN (102384165): tenascin [K06252]
- IBSP (102379018): integrin binding sialoprotein [K06253]
- AGRN (102372455): agrin [K06254]
- HSPG2 (102377486): LOW QUALITY PROTEIN: basement membrane-specific heparan sulfate proteoglycan core protein [K06255]
- CD44 (102370436): CD44 antigen isoform X1 [K06256]
- SDC1 (102383724): syndecan-1 [K06257]
- SV2C (102370079): synaptic vesicle glycoprotein 2C [K06258]
- SV2B (102375881): synaptic vesicle glycoprotein 2B isoform X1 [K06258]
- SV2A (102386048): LOW QUALITY PROTEIN: synaptic vesicle glycoprotein 2A [K06258]
- CD36 (102384601): platelet glycoprotein 4 [K06259]
- 102370414: platelet glycoprotein V [K06260]
- 112549707: platelet glycoprotein Ib alpha chain [K06261]
- GP1BB (102370711): platelet glycoprotein Ib beta chain [K06262]
- DAG1 (102374895): dystroglycan 1 [K06265]
- CD47 (102378406): leukocyte surface antigen CD47 isoform X2 [K06266]
- HMMR (102384646): hyaluronan-mediated motility receptor [K06267]
- ITGA2B (102372475): integrin alpha-IIb isoform X1 [K06476]
- ITGA1 (102378753): integrin alpha-1 isoform X2 [K06480]
- ITGA2 (102382534): integrin alpha-2 [K06481]
- ITGA3 (102379676): integrin alpha-3 [K06482]
- 102384870: integrin alpha-4 [K06483]
- ITGA5 (102382434): LOW QUALITY PROTEIN: integrin alpha-5 [K06484]
- ITGA6 (102384271): integrin alpha-6 isoform X1 [K06485]
- ITGAV (102388058): integrin alpha-V isoform X1 [K06487]
- ITGB3 (102372699): integrin beta-3 isoform X1 [K06493]
- ITGB4 (102379093): integrin beta-4 isoform X1 [K06525]
- ITGA7 (102374848): LOW QUALITY PROTEIN: integrin alpha-7 [K06583]
- ITGA8 (102385374): LOW QUALITY PROTEIN: integrin alpha-8 [K06584]
- ITGA9 (102380208): integrin alpha-9 [K06585]
- ITGA10 (102383820): integrin alpha-10 [K06586]
- ITGA11 (102379146): integrin alpha-11 isoform X1 [K06587]
- ITGB5 (102373539): integrin beta-5 [K06588]
- ITGB6 (102376186): integrin beta-6 isoform X1 [K06589]
- ITGB7 (102378313): integrin beta-7 [K06590]
- ITGB8 (102380004): integrin beta-8 isoform X1 [K06591]
- NPNT (102371911): nephronectin [K06824]
- COL9A1 (102368413): collagen alpha-1(IX) chain [K08131]
- COL9A3 (102371811): collagen alpha-3(IX) chain [K08131]
- COL9A2 (102386855): LOW QUALITY PROTEIN: collagen alpha-2(IX) chain [K08131]
- SDC4 (102372777): syndecan-4 isoform X1 [K16338]
- THBS1 (102374383): thrombospondin-1 isoform X2 [K16857]
- COL2A1 (102371324): collagen type II alpha [K19719]
- DMP1 (102378760): dentin matrix acidic phosphoprotein 1 [K23328]
- FRAS1 (102371136): extracelluar matrix protein FRAS1 [K23379]
- FREM1 (102381499): FRAS1-related extracelluar matrix protein 1/2 [K23380]
- FREM2 (102385682): FRAS1-related extracelluar matrix protein 1/2 [K23380]
- 102384916: dentin sialophosphoprotein [K23573]
- MEPE (102379259): matrix extracellular phosphoglycoprotein [K26442]
